Carbohydrate-active enzymes of one genome, by CAZy family (locus or protein name [GenBank protein]).
Glycoside Hydrolases (GH) in 29 proteins; GlycosylTransferases (GT) in 37 proteins; Polysaccharide Lyases (PL) in 1 proteins; Carbohydrate Esterases (CE) in 3 proteins; Carbohydrate-Binding Modules (CBM) in 6 proteins

GH3
  BCB71_08165 [AOH41095.1]
GH5
  BCB71_04995 [AOH40543.1]
GH13
  BCB71_00635 [AOH39793.1]
GH23
  BCB71_06685 [AOH40839.1]
  BCB71_02780 [AOH40151.1]
GH23+CBM50
  BCB71_05435 [AOH40626.1]
GH24
  BCB71_00860 [AOH39830.1]
  BCB71_03915 [AOH40343.1]
  BCB71_03055 [AOH40198.1]
  BCB71_12140 [AOH41788.1]
GH29
  BCB71_08535 [AOH41954.1]
  BCB71_08535 [AOH41954.2]
GH32
  BCB71_11450 [AOH41678.1]
GH51
  BCB71_04130 (fragment) [AOH40384.1]
GH57
  BCB71_04815 [AOH40508.1]
GH73
  BCB71_10715 [AOH41546.1]
GH73+CBM50
  BCB71_10720 [AOH41547.1]
GH95
  BCB71_01570 [AOH41840.1]
  BCB71_01570 [AOH41840.2]
GH97
  BCB71_04155 [AOH41883.1]
  BCB71_04155 [AOH41883.2]
GH106
  BCB71_00590 [AOH39786.1]
GH108
  BCB71_05750 [AOH40685.1]
GH125
  BCB71_04480 [AOH40449.1]
GH133
  BCB71_04825 [AOH40510.1]
GH171
  BCB71_10085 [AOH41430.1]
  BCB71_02825 [AOH41864.2]
GT1
  BCB71_07505 [AOH41937.1]
GT2
  BCB71_10075 [AOH41428.1]
  BCB71_12245 [AOH41806.1]
  BCB71_09640 [AOH41351.1]
  BCB71_00090 [AOH41811.1]
  BCB71_10255 [AOH41462.1]
  BCB71_06425 [AOH40796.1]
  BCB71_01510 [AOH41839.1]
  BCB71_01785 [AOH39982.1]
  BCB71_04590 [AOH40469.1]
  BCB71_09150 [AOH41266.1]
  BCB71_10405 [AOH41491.1]
  BCB71_04255 [AOH40405.1]
  BCB71_01510 [AOH41839.2]
  BCB71_00090 [AOH41811.2]
  BCB71_10450 [AOH41497.2]
GT3
  BCB71_04485 [AOH40450.1]
GT4
  BCB71_01535 [AOH39944.1]
  BCB71_07625 [AOH41005.1]
  BCB71_04820 [AOH40509.1]
GT5
  BCB71_08395 (fragment) [AOH41134.1]
GT9
  BCB71_11220 [AOH41636.1]
  BCB71_08700 [AOH41188.1]
GT11
  BCB71_12780 [AWB15207.1]
GT28
  BCB71_11095 [AOH41613.1]
GT30
  BCB71_00695 [AOH39804.1]
GT35
  BCB71_07125 [AOH40916.1]
GT51
  BCB71_07035 [AOH41928.1]
  BCB71_06245 [AOH40765.1]
  BCB71_07035 [AOH41928.2]
  BCB71_04975 [AWB15166.1]
GT119
  BCB71_01735 [AOH39974.2]
  BCB71_11090 [AOH41612.1]
GT128
  BCB71_07620 [AOH41004.1]
GTnc
  BCB71_10455 [AOH41498.1]
  BCB71_10420 [AOH41493.1]
  BCB71_09290 [AOH41291.1]
PL1
  BCB71_08035 [AOH41070.1]
CE4
  BCB71_10035 [AOH41421.1]
CE11
  BCB71_00255 [AOH39727.1]
CE20
  BCB71_07405 [AOH40965.1]
CBM48+GH13
  BCB71_04565 [AOH41888.1]
CBM50+CBM50+CBM50
  BCB71_06940 [AOH40886.1]
  BCB71_00460 [AOH41820.1]
CBMnc+GH77
  BCB71_04760 [AOH40499.1]

This is Tannerella serpentiformis W11667.